Lysine metabolism in Parabacteroides distasonis ERR1022462
Subsystem of AGORA2 Parabacteroides distasonis ERR1022462, a genome-scale metabolic model of Parabacteroides distasonis ERR1022462, version 2.01. It holds 7 reactions and 4 genes.
Reactions are grouped by the subsystem they have in other AGORA2 strains.

- LL-2,6-Diaminoheptanedioate + 2-Oxoglutarate <-> L-glutamate + H2O + H+ + 2,3,4,5-Tetrahydrodipicolinate in the cytoplasm. L,L-diaminopimelate aminotransferase (EC 2.6.1.83), encoded by ERR1022462.contigs.RAST.CDS.626. MetaNetX MNXR33992.
- 2,3-Dihydrodipicolinate + H+ + NADPH <-> NADP+ + 2,3,4,5-Tetrahydrodipicolinate in the cytoplasm. Dihydrodipicolinate reductase (NADPH), reversible (EC 1.3.1.26), no gene assigned.
- LL-2,6-Diaminoheptanedioate <-> meso-2,6-Diaminoheptanedioate in the cytoplasm. diaminopimelate epimerase (EC 5.1.1.7), encoded by ERR1022462.contigs.RAST.CDS.625. MetaNetX MNXR1432.
- meso-2,6-Diaminoheptanedioate + H+ -> CO2 + L-lysine in the cytoplasm. diaminopimelate decarboxylase (EC 4.1.1.20), encoded by ERR1022462.contigs.RAST.CDS.2237. MetaNetX MNXR1430.
- L-lysine <-> (3S)-3,6-Diaminohexanoate in the cytoplasm. Lysine 2,3-aminomutase (EC 5.4.3.2), encoded by ERR1022462.contigs.RAST.CDS.2603. MetaNetX MNXR3345.
- L-Aspartate 4-semialdehyde + Pyruvate -> 2,3-Dihydrodipicolinate + 2 H2O + H+ in the cytoplasm. dihydrodipicolinate synthase (EC 4.3.3.7), no gene assigned. MetaNetX MNXR1557.
- L-2-Amino-6-oxopimelate -> H2O + H+ + 2,3,4,5-Tetrahydrodipicolinate in the cytoplasm. L-2-Amino-6-oxopimelate conversion to 2,3,4,5-Tetrahydrodipicolinate (spontaneous), no gene assigned. MetaNetX MNXR15641.